UDP-alpha-D-glucuronate biosynthesis in Pisolithus tinctorius Marx 270

Class: Nucleotide-sugar biosynthesis. Proteins placed by automatic annotation (unreviewed entries).

Sub-pathway: UDP-alpha-D-glucuronate from UDP-alpha-D-glucose
Step 1 of 1: UDP-glucose 6-dehydrogenase (EC 1.1.1.22). Genes: M404DRAFT_956964 (A0A0C3P5D7)
  UDP-alpha-D-glucose + 2 NAD(+) + H2O = UDP-alpha-D-glucuronate + 2 NADH + 3 H(+) [RHEA:23596]
